Adenosylcobalamin biosynthesis in Dyadobacter psychrotolerans

Class: Cofactor biosynthesis. Proteins placed by automatic annotation (unreviewed entries).

Sub-pathway: cob(II)yrinate a,c-diamide from sirohydrochlorin (anaerobic route)
Step 10 of 10: cobyrinate a,c-diamide synthase (glutamine-hydrolyzing) (EC 6.3.5.11). Genes: cbiA (E0F88_02050, A0A4R5E140)
  cob(II)yrinate + 2 L-glutamine + 2 ATP + 2 H2O = cob(II)yrinate a,c diamide + 2 L-glutamate + 2 ADP + 2 phosphate + 2 H(+) [RHEA:26289]

Sub-pathway: adenosylcobalamin from cob(II)yrinate a,c-diamide
Step 2 of 7: corrinoid adenosyltransferase (EC 2.5.1.17). Genes: E0F88_23455 (A0A4R5DJ88), E0F88_09650 (A0A4R5DWG6)
  2 cob(II)alamin + reduced [electron-transfer flavoprotein] + 2 ATP = 2 adenosylcob(III)alamin + 2 triphosphate + oxidized [electron-transfer flavoprotein] + 3 H(+) [RHEA:28671]
  2 cob(II)yrinate a,c diamide + reduced [electron-transfer flavoprotein] + 2 ATP = 2 adenosylcob(III)yrinate a,c-diamide + 2 triphosphate + oxidized [electron-transfer flavoprotein] + 3 H(+) [RHEA:11528]
Step 5 of 7: adenosylcobinamide-phosphate guanylyltransferase (EC 2.7.7.62); adenosylcobinamide kinase (EC 2.7.1.156). Genes: E0F88_09645 (A0A4R5DVU5)
  adenosylcob(III)inamide phosphate + GTP + H(+) = adenosylcob(III)inamide-GDP + diphosphate [RHEA:22712]
  adenosylcob(III)inamide + GTP = adenosylcob(III)inamide phosphate + GDP + H(+) [RHEA:15765]
  adenosylcob(III)inamide + ATP = adenosylcob(III)inamide phosphate + ADP + H(+) [RHEA:15769]
Step 7 of 7: adenosylcobinamide-GDP ribazoletransferase (EC 2.7.8.26). Genes: cobS (E0F88_09635, A0A4V2Z4F4)
  alpha-ribazole + adenosylcob(III)inamide-GDP = adenosylcob(III)alamin + GMP + H(+) [RHEA:16049]
  alpha-ribazole 5'-phosphate + adenosylcob(III)inamide-GDP = adenosylcob(III)alamin 5'-phosphate + GMP + H(+) [RHEA:23560]

Not placed at a step:
Other members. Genes: cobQ (E0F88_02035, A0A4R5E261), cobD (E0F88_02025, A0A4R5E2I8)
